Histidine metabolism in Collinsella aerofaciens ERR2230112
Subsystem of AGORA2 Collinsella aerofaciens ERR2230112, a genome-scale metabolic model of Collinsella aerofaciens ERR2230112, version 2.01. It holds 11 reactions and 12 genes.

1. ATP phosphoribosyltransferase (ATPPRT), EC 2.4.2.17
   ATP + 5-Phospho-alpha-D-ribose 1-diphosphate → Diphosphate + 1-(5-Phosphoribosyl)-ATP  (cytosol)
   Genes: ERR2230112.contigs.RAST.CDS.360 or (ERR2230112.contigs.RAST.CDS.360 and unknown gene)

2. phosphoribosyl-ATP pyrophosphatase (PRATPP), EC 3.6.1.31
   H2O + 1-(5-Phosphoribosyl)-ATP → H+ + Diphosphate + 1-(5-Phosphoribosyl)-AMP  (cytosol)
   Genes: ERR2230112.contigs.RAST.CDS.368 and ERR2230112.contigs.RAST.CDS.367

3. phosphoribosyl-AMP cyclohydrolase (PRAMPC), EC 3.5.4.19
   H2O + 1-(5-Phosphoribosyl)-AMP → 1-(5-Phosphoribosyl)-5-[(5-phosphoribosylamino)methylideneamino]imidazole-4-carboxamide  (cytosol)
   Genes: ERR2230112.contigs.RAST.CDS.368 and ERR2230112.contigs.RAST.CDS.367

4. 1-(5-phosphoribosyl)-5-[(5-phosphoribosylamino)methylideneamino)imidazole-4-carboxamide isomerase (PRMICI), EC 5.3.1.16
   1-(5-Phosphoribosyl)-5-[(5-phosphoribosylamino)methylideneamino]imidazole-4-carboxamide ⇌ 5-[(5-phospho-1-deoxyribulos-1-ylamino)methylideneamino]-1-(5-phosphoribosyl)imidazole-4-carboxamide  (cytosol)
   Genes: ERR2230112.contigs.RAST.CDS.365

5. Imidazole-glycerol-3-phosphate synthase (IG3PS), EC 2.4.2.-
   L-glutamine + 5-[(5-phospho-1-deoxyribulos-1-ylamino)methylideneamino]-1-(5-phosphoribosyl)imidazole-4-carboxamide → 5-Amino-1-(5-Phospho-D-ribosyl)imidazole-4-carboxamide + D-erythro-1-(Imidazol-4-yl)glycerol 3-phosphate + L-glutamate + H+  (cytosol)
   Genes: ERR2230112.contigs.RAST.CDS.364 and ERR2230112.contigs.RAST.CDS.366

6. imidazoleglycerol-phosphate dehydratase (IGPDH), EC 4.2.1.19
   D-erythro-1-(Imidazol-4-yl)glycerol 3-phosphate → H2O + 3-(Imidazol-4-yl)-2-oxopropyl phosphate  (cytosol)
   Genes: ERR2230112.contigs.RAST.CDS.363

7. Histidinol-phosphate aminotransferase (EC 2.6.1.9) (HSTPTr)
   2-Oxoglutarate + L-Histidinol phosphate ⇌ L-glutamate + 3-(Imidazol-4-yl)-2-oxopropyl phosphate  (cytosol)
   Genes: ERR2230112.contigs.RAST.CDS.362 and unknown gene

8. histidinol-phosphatase (HISTP), EC 3.1.3.15
   H2O + L-Histidinol phosphate → L-Histidinol + phosphate  (cytosol)
   Genes: ERR2230112.contigs.RAST.CDS.369

9. L-histidinol:NAD+ oxidoreductase (HISTDOX)
   L-Histidinol + NAD+ ⇌ H+ + L-Histidinal + NADH  (cytosol)
   Genes: ERR2230112.contigs.RAST.CDS.361

10. L-histidinal:NAD+ oxidoreductase (HISTLOX)
   H2O + L-Histidinal + NAD+ → 2 H+ + L-histidine + NADH  (cytosol)
   Genes: ERR2230112.contigs.RAST.CDS.361

11. Imidazole Acetaldeyde Dehydrogenase (IMACTD), EC 1.2.1.3
   H2O + imidazole-4-acetaldehyde + NAD+ → 2 H+ + imidazol-4-ylacetate + NADH  (cytosol)
   Genes: ERR2230112.contigs.RAST.CDS.669 or ERR2230112.contigs.RAST.CDS.686